Lipid IV(A) biosynthesis in Pseudohoeflea suaedae

Class: Glycolipid biosynthesis. Proteins placed by automatic annotation (unreviewed entries).

Sub-pathway: lipid IV(A) from (3R)-3-hydroxytetradecanoyl-[acyl-carrier-protein] and UDP-N-acetyl-alpha-D-glucosamine
Step 1 of 6: acyl-[acyl-carrier-protein]--UDP-N-acetylglucosamine O-acyltransferase (EC 2.3.1.129). Genes: lpxA (E2A64_12935, A0A4R5PKM0)
  a (3R)-hydroxyacyl-[ACP] + UDP-N-acetyl-alpha-D-glucosamine = a UDP-3-O-[(3R)-3-hydroxyacyl]-N-acetyl-alpha-D-glucosamine + holo-[ACP] [RHEA:67812]
Step 2 of 6: UDP-3-O-acyl-N-acetylglucosamine deacetylase (EC 3.5.1.108). Genes: lpxC (E2A64_16365, A0A4R5PH83)
  a UDP-3-O-[(3R)-3-hydroxyacyl]-N-acetyl-alpha-D-glucosamine + H2O = a UDP-3-O-[(3R)-3-hydroxyacyl]-alpha-D-glucosamine + acetate [RHEA:67816]
Step 6 of 6: tetraacyldisaccharide 4'-kinase (EC 2.7.1.130). Genes: lpxK (E2A64_05140, A0A4R5PN67)
  a lipid A disaccharide + ATP = a lipid IVA + ADP + H(+) [RHEA:67840]
